Organism: Eutrema salsugineum
Source: PlantRegMap
Method: promoter motif matches that lie in conserved elements or pass the FunTFBS conservation filter

Targets with a functional binding site (FunTFBS) (48):
Thhalv10013906m.g, Thhalv10001575m.g, Thhalv10021044m.g, Thhalv10008858m.g, Thhalv10012459m.g, Thhalv10020555m.g, Thhalv10003723m.g, Thhalv10014903m.g, Thhalv10010689m.g, Thhalv10021508m.g, Thhalv10012742m.g, Thhalv10001698m.g, Thhalv10007551m.g, Thhalv10012638m.g, Thhalv10018196m.g, Thhalv10019797m.g, Thhalv10015494m.g, Thhalv10026244m.g, Thhalv10005769m.g, Thhalv10007025m.g, Thhalv10016410m.g, Thhalv10019561m.g, Thhalv10000815m.g, Thhalv10018266m.g, Thhalv10024441m.g,
Thhalv10006125m.g, Thhalv10027776m.g, Thhalv10015725m.g, Thhalv10009060m.g, Thhalv10010256m.g, Thhalv10026718m.g, Thhalv10003036m.g, Thhalv10010115m.g, Thhalv10008492m.g, Thhalv10005528m.g, Thhalv10006932m.g, Thhalv10011223m.g, Thhalv10016987m.g, Thhalv10025853m.g, Thhalv10001452m.g, Thhalv10010995m.g, Thhalv10016159m.g, Thhalv10010318m.g, Thhalv10027256m.g, Thhalv10016366m.g, Thhalv10021378m.g, Thhalv10015164m.g, Thhalv10018551m.g

Targets with a motif in a conserved element (178):
Thhalv10018414m.g, Thhalv10012182m.g, Thhalv10015344m.g, Thhalv10025757m.g, Thhalv10025157m.g, Thhalv10002904m.g, Thhalv10019253m.g, Thhalv10017929m.g, Thhalv10011002m.g, Thhalv10022839m.g, Thhalv10013869m.g, Thhalv10002415m.g, Thhalv10016599m.g, Thhalv10005682m.g, Thhalv10012930m.g, Thhalv10008465m.g, Thhalv10026152m.g, Thhalv10025257m.g, Thhalv10016381m.g, Thhalv10012838m.g, Thhalv10016668m.g, Thhalv10024993m.g, Thhalv10027398m.g, Thhalv10027396m.g, Thhalv10005353m.g,
Thhalv10026440m.g, Thhalv10020200m.g, Thhalv10023300m.g, Thhalv10004521m.g, Thhalv10013098m.g, Thhalv10020272m.g, Thhalv10016226m.g, Thhalv10016542m.g, Thhalv10001567m.g, Thhalv10001320m.g, Thhalv10024632m.g, Thhalv10005678m.g, Thhalv10006611m.g, Thhalv10014669m.g, Thhalv10029460m.g, Thhalv10013846m.g, Thhalv10025644m.g, Thhalv10017681m.g, Thhalv10013737m.g, Thhalv10013516m.g, Thhalv10015617m.g, Thhalv10007059m.g, Thhalv10006519m.g, Thhalv10018035m.g, Thhalv10017727m.g,
Thhalv10011396m.g, Thhalv10006270m.g, Thhalv10022241m.g, Thhalv10004652m.g, Thhalv10008643m.g, Thhalv10014209m.g, Thhalv10002997m.g, Thhalv10000899m.g, Thhalv10018399m.g, Thhalv10012374m.g, Thhalv10004621m.g, Thhalv10004086m.g, Thhalv10021726m.g, Thhalv10026325m.g, Thhalv10001548m.g, Thhalv10026951m.g, Thhalv10017780m.g, Thhalv10026584m.g, Thhalv10020002m.g, Thhalv10016472m.g, Thhalv10013917m.g, Thhalv10024457m.g, Thhalv10011309m.g, Thhalv10004040m.g, Thhalv10021323m.g,
Thhalv10006059m.g, Thhalv10015138m.g, Thhalv10005552m.g, Thhalv10012033m.g, Thhalv10019126m.g, Thhalv10003724m.g, Thhalv10020513m.g, Thhalv10012635m.g, Thhalv10004488m.g, Thhalv10024525m.g, Thhalv10018583m.g, Thhalv10005956m.g, Thhalv10008195m.g, Thhalv10007148m.g, Thhalv10010471m.g, Thhalv10022200m.g, Thhalv10015958m.g, Thhalv10004786m.g, Thhalv10017264m.g, Thhalv10015250m.g, Thhalv10016411m.g, Thhalv10001599m.g, Thhalv10025480m.g, Thhalv10012545m.g, Thhalv10004329m.g,
Thhalv10016385m.g, Thhalv10017373m.g, Thhalv10002675m.g, Thhalv10022919m.g, Thhalv10012622m.g, Thhalv10012158m.g, Thhalv10023363m.g, Thhalv10006205m.g, Thhalv10011228m.g, Thhalv10020957m.g, Thhalv10017478m.g, Thhalv10022703m.g, Thhalv10024874m.g, Thhalv10021924m.g, Thhalv10000297m.g, Thhalv10017882m.g, Thhalv10013668m.g, Thhalv10010400m.g, Thhalv10026974m.g, Thhalv10005495m.g, Thhalv10015987m.g, Thhalv10007411m.g, Thhalv10005161m.g, Thhalv10010038m.g, Thhalv10006812m.g,
Thhalv10001593m.g, Thhalv10027731m.g, Thhalv10017449m.g, Thhalv10024611m.g, Thhalv10014547m.g, Thhalv10017219m.g, Thhalv10009387m.g, Thhalv10004159m.g, Thhalv10025860m.g, Thhalv10001229m.g, Thhalv10016915m.g, Thhalv10021762m.g, Thhalv10006551m.g, Thhalv10022648m.g, Thhalv10007636m.g, Thhalv10009263m.g, Thhalv10017961m.g, Thhalv10004576m.g, Thhalv10001004m.g, Thhalv10023088m.g, Thhalv10023665m.g, Thhalv10010308m.g, Thhalv10020585m.g, Thhalv10021199m.g, Thhalv10005048m.g,
Thhalv10023632m.g, Thhalv10005374m.g, Thhalv10017390m.g, Thhalv10002872m.g, Thhalv10006266m.g, Thhalv10027420m.g, Thhalv10010734m.g, Thhalv10021914m.g, Thhalv10018992m.g, Thhalv10015160m.g, Thhalv10004520m.g, Thhalv10025838m.g, Thhalv10024973m.g, Thhalv10022709m.g, Thhalv10021666m.g, Thhalv10000079m.g, Thhalv10024630m.g, Thhalv10018362m.g, Thhalv10019432m.g, Thhalv10027073m.g, Thhalv10014540m.g, Thhalv10008684m.g, Thhalv10015190m.g, Thhalv10021316m.g, Thhalv10004300m.g,
Thhalv10013463m.g, Thhalv10018005m.g, Thhalv10026744m.g

Regulon: Thhalv10025785m.g targets
